Lipoic acid metabolism - Sphingorhabdus sp. YGSMI21
KEGG pathway sphy00785
Organism: Sphingorhabdus sp. YGSMI21 (Prokaryotes > Bacteria > Alphaproteobacteria > Sphingorhabdus)
The steps and any description are KEGG's general ones. This genome's genes are matched to them by orthology.
Class: Metabolism > Metabolism of cofactors and vitamins

## Pyruvate oxidation, pyruvate => acetyl-CoA (module M00307, complete in this genome)
1. Pyruvate + Thiamin diphosphate => 2-(alpha-Hydroxyethyl)thiamine diphosphate. Pyruvate + Thiamin diphosphate <=> 2-(alpha-Hydroxyethyl)thiamine diphosphate + CO2 (R00014, EC 1.2.4.1). Catalysed by pyruvate dehydrogenase E1 component subunit alpha: pdhA (CHN51_16400); pyruvate dehydrogenase E1 component subunit beta: CHN51_16395.
2. 2-(alpha-Hydroxyethyl)thiamine diphosphate + Enzyme N6-(lipoyl)lysine <=> [Dihydrolipoyllysine-residue acetyltransferase] S-acetyldihydrolipoyllysine + Thiamin diphosphate (R03270, EC 1.2.4.1). Catalysed by pyruvate dehydrogenase E1 component subunit alpha: pdhA; pyruvate dehydrogenase E1 component subunit beta: CHN51_16395.
3. [Dihydrolipoyllysine-residue acetyltransferase] S-acetyldihydrolipoyllysine => Acetyl-CoA + Enzyme N6-(dihydrolipoyl)lysine. Acetyl-CoA + Enzyme N6-(dihydrolipoyl)lysine <=> CoA + [Dihydrolipoyllysine-residue acetyltransferase] S-acetyldihydrolipoyllysine (R02569, EC 2.3.1.12). Catalysed by pyruvate dehydrogenase E2 component (dihydrolipoyllysine-residue acetyltransferase): CHN51_15230.
Alternative to steps 1-3: Pyruvate => Acetyl-CoA. Pyruvate + CoA + NAD+ <=> Acetyl-CoA + CO2 + NADH + H+ (R00209, EC 1.2.1.104). Catalysed by pyruvate dehydrogenase E1 component subunit alpha: pdhA; pyruvate dehydrogenase E1 component subunit beta: CHN51_16395; dihydrolipoyl dehydrogenase: lpdA (CHN51_04620), lpdA (CHN51_15220), CHN51_15975; pyruvate dehydrogenase E2 component (dihydrolipoyllysine-residue acetyltransferase): CHN51_15230.
4. Enzyme N6-(dihydrolipoyl)lysine <=> Enzyme N6-(lipoyl)lysine. Enzyme N6-(dihydrolipoyl)lysine + NAD+ <=> Enzyme N6-(lipoyl)lysine + NADH + H+ (R07618, EC 1.8.1.4). Catalysed by dihydrolipoyl dehydrogenase: lpdA, CHN51_15975.

## Lipoic acid biosynthesis, plants and bacteria, octanoyl-ACP => dihydrolipoyl-E2/H (module M00881, complete in this genome)
1. Octanoyl-[acp] => [Lipoyl-carrier protein E2]-N6-octanoyl-L-lysine. Octanoyl-[acp] + Lipoyl-carrier protein E2 <=> [Lipoyl-carrier protein E2]-N6-octanoyl-L-lysine + Acyl-carrier protein (R12427, EC 2.3.1.181). Catalysed by lipoyl(octanoyl) transferase: CHN51_14805.
2. [Lipoyl-carrier protein E2]-N6-octanoyl-L-lysine => Enzyme N6-(dihydrolipoyl)lysine. [Lipoyl-carrier protein E2]-N6-octanoyl-L-lysine + [Fe-S] cluster scaffold protein carrying a [4Fe-4S]2+ cluster + 2 S-Adenosyl-L-methionine + 2 Reduced [2Fe-2S] ferredoxin + 8 H+ <=> Enzyme N6-(dihydrolipoyl)lysine + [Fe-S] cluster scaffold protein + 2 Hydrogen sulfide + 4 Fe2+ + 2 L-Methionine + 2 5'-Deoxyadenosine + 2 Oxidized [2Fe-2S] ferredoxin (R12423, EC 2.8.1.8). Catalysed by lipoyl synthase: lipA (CHN51_14930).
3. From the substrate of step 1: Octanoyl-[acp] => [Glycine cleavage system H]-N6-octanoyl-L-lysine. Octanoyl-[acp] + Glycine cleavage system H <=> [Glycine cleavage system H]-N6-octanoyl-L-lysine + Acyl-carrier protein (R12428, EC 2.3.1.181). Catalysed by lipoyl(octanoyl) transferase: CHN51_14805.
4. [Glycine cleavage system H]-N6-octanoyl-L-lysine => Dihydrolipoylprotein. [Glycine cleavage system H]-N6-octanoyl-L-lysine + [Fe-S] cluster scaffold protein carrying a [4Fe-4S]2+ cluster + 2 S-Adenosyl-L-methionine + 2 Reduced [2Fe-2S] ferredoxin + 8 H+ <=> Dihydrolipoylprotein + [Fe-S] cluster scaffold protein + 2 Hydrogen sulfide + 4 Fe2+ + 2 L-Methionine + 2 5'-Deoxyadenosine + 2 Oxidized [2Fe-2S] ferredoxin (R12424, EC 2.8.1.8). Catalysed by lipoyl synthase: lipA.

## Glycine cleavage system (module M00621, complete in this genome)
1. Glycine + Lipoylprotein <=> [Protein]-S8-aminomethyldihydrolipoyllysine + CO2 (R03425, EC 1.4.4.2). Catalysed by glycine cleavage system P protein (glycine dehydrogenase) subunit 1: CHN51_12045; glycine cleavage system P protein (glycine dehydrogenase) subunit 2: CHN51_12050.
2. [Protein]-S8-aminomethyldihydrolipoyllysine + Tetrahydrofolate <=> Dihydrolipoylprotein + 5,10-Methylenetetrahydrofolate + Ammonia (R04125, EC 2.1.2.10). Catalysed by glycine cleavage system T protein (aminomethyltransferase): CHN51_12035.
3. Dihydrolipoylprotein <=> Lipoylprotein. Dihydrolipoylprotein + NAD+ <=> Lipoylprotein + NADH + H+ (R03815, EC 1.8.1.4). Catalysed by dihydrolipoyl dehydrogenase: lpdA, CHN51_15975.
4. From the substrate of step 2: Glycine + Tetrahydrofolate => Ammonia + 5,10-Methylenetetrahydrofolate. Glycine + Tetrahydrofolate + NAD+ <=> 5,10-Methylenetetrahydrofolate + Ammonia + CO2 + NADH + H+ (R01221, EC 1.4.1.27). Catalysed by glycine cleavage system P protein (glycine dehydrogenase) subunit 1: CHN51_12045; glycine cleavage system P protein (glycine dehydrogenase) subunit 2: CHN51_12050; dihydrolipoyl dehydrogenase: lpdA, CHN51_15975; glycine cleavage system T protein (aminomethyltransferase): CHN51_12035; glycine cleavage system H protein: gcvH (CHN51_12040).

## Further reactions
Links Enzyme N6-(dihydrolipoyl)lysine + 2-Methylpropanoyl-CoA and [Dihydrolipoyllysine-residue (2-methylpropanoyl)transferase] S-(2-methylpropanoyl)dihydrolipoyllysine. 2-Methylpropanoyl-CoA + Enzyme N6-(dihydrolipoyl)lysine <=> CoA + [Dihydrolipoyllysine-residue (2-methylpropanoyl)transferase] S-(2-methylpropanoyl)dihydrolipoyllysine (R02662, EC 2.3.1.168). Catalysed by 2-oxoisovalerate dehydrogenase E2 component (dihydrolipoyl transacylase): CHN51_17065.
Links Enzyme N6-(dihydrolipoyl)lysine + (S)-2-Methylbutanoyl-CoA and [Dihydrolipoyllysine-residue (2-methylpropanoyl)transferase] S-(2-methylbutanoyl)dihydrolipoyllysine. (S)-2-Methylbutanoyl-CoA + Enzyme N6-(dihydrolipoyl)lysine <=> CoA + [Dihydrolipoyllysine-residue (2-methylpropanoyl)transferase] S-(2-methylbutanoyl)dihydrolipoyllysine (R03174, EC 2.3.1.168). Catalysed by 2-oxoisovalerate dehydrogenase E2 component (dihydrolipoyl transacylase): CHN51_17065.
Links Enzyme N6-(dihydrolipoyl)lysine + 3-Methylbutanoyl-CoA and [Dihydrolipoyllysine-residue (2-methylpropanoyl)transferase] S-(3-methylbutanoyl)dihydrolipoyllysine. 3-Methylbutanoyl-CoA + Enzyme N6-(dihydrolipoyl)lysine <=> CoA + [Dihydrolipoyllysine-residue (2-methylpropanoyl)transferase] S-(3-methylbutanoyl)dihydrolipoyllysine (R04097, EC 2.3.1.168). Catalysed by 2-oxoisovalerate dehydrogenase E2 component (dihydrolipoyl transacylase): CHN51_17065.
2-Oxoglutarate + Thiamin diphosphate => 3-Carboxy-1-hydroxypropyl-ThPP. 2-Oxoglutarate + Thiamin diphosphate <=> 3-Carboxy-1-hydroxypropyl-ThPP + CO2 (R00621, EC 1.2.4.2). Catalysed by 2-oxoglutarate dehydrogenase E1 component: CHN51_04630.
3-Carboxy-1-hydroxypropyl-ThPP + Enzyme N6-(lipoyl)lysine <=> [Dihydrolipoyllysine-residue succinyltransferase] S-succinyldihydrolipoyllysine + Thiamin diphosphate (R03316, EC 1.2.4.2). Catalysed by 2-oxoglutarate dehydrogenase E1 component: CHN51_04630.
Links Thiamin diphosphate + 3-Methyl-2-oxobutanoic acid and 2-Methyl-1-hydroxypropyl-ThPP. 3-Methyl-2-oxobutanoic acid + Thiamin diphosphate <=> 2-Methyl-1-hydroxypropyl-ThPP + CO2 (R07599, EC 1.2.4.4). Catalysed by 2-oxoisovalerate dehydrogenase E1 component subunit alpha: CHN51_17075; 2-oxoisovalerate dehydrogenase E1 component subunit beta: CHN51_17070.
Links 2-Methyl-1-hydroxypropyl-ThPP + Enzyme N6-(lipoyl)lysine and Thiamin diphosphate + [Dihydrolipoyllysine-residue (2-methylpropanoyl)transferase] S-(2-methylpropanoyl)dihydrolipoyllysine. 2-Methyl-1-hydroxypropyl-ThPP + Enzyme N6-(lipoyl)lysine <=> [Dihydrolipoyllysine-residue (2-methylpropanoyl)transferase] S-(2-methylpropanoyl)dihydrolipoyllysine + Thiamin diphosphate (R07600, EC 1.2.4.4). Catalysed by 2-oxoisovalerate dehydrogenase E1 component subunit alpha: CHN51_17075; 2-oxoisovalerate dehydrogenase E1 component subunit beta: CHN51_17070.
Links Thiamin diphosphate + 4-Methyl-2-oxopentanoate and 3-Methyl-1-hydroxybutyl-ThPP. 4-Methyl-2-oxopentanoate + Thiamin diphosphate <=> 3-Methyl-1-hydroxybutyl-ThPP + CO2 (R07601, EC 1.2.4.4). Catalysed by 2-oxoisovalerate dehydrogenase E1 component subunit alpha: CHN51_17075; 2-oxoisovalerate dehydrogenase E1 component subunit beta: CHN51_17070.
Links 3-Methyl-1-hydroxybutyl-ThPP + Enzyme N6-(lipoyl)lysine and Thiamin diphosphate + [Dihydrolipoyllysine-residue (2-methylpropanoyl)transferase] S-(3-methylbutanoyl)dihydrolipoyllysine. 3-Methyl-1-hydroxybutyl-ThPP + Enzyme N6-(lipoyl)lysine <=> [Dihydrolipoyllysine-residue (2-methylpropanoyl)transferase] S-(3-methylbutanoyl)dihydrolipoyllysine + Thiamin diphosphate (R07602, EC 1.2.4.4). Catalysed by 2-oxoisovalerate dehydrogenase E1 component subunit alpha: CHN51_17075; 2-oxoisovalerate dehydrogenase E1 component subunit beta: CHN51_17070.
Links Thiamin diphosphate + (S)-3-Methyl-2-oxopentanoic acid and 2-Methyl-1-hydroxybutyl-ThPP. (S)-3-Methyl-2-oxopentanoic acid + Thiamin diphosphate <=> 2-Methyl-1-hydroxybutyl-ThPP + CO2 (R07603, EC 1.2.4.4). Catalysed by 2-oxoisovalerate dehydrogenase E1 component subunit alpha: CHN51_17075; 2-oxoisovalerate dehydrogenase E1 component subunit beta: CHN51_17070.
Links 2-Methyl-1-hydroxybutyl-ThPP + Enzyme N6-(lipoyl)lysine and Thiamin diphosphate + [Dihydrolipoyllysine-residue (2-methylpropanoyl)transferase] S-(2-methylbutanoyl)dihydrolipoyllysine. 2-Methyl-1-hydroxybutyl-ThPP + Enzyme N6-(lipoyl)lysine <=> [Dihydrolipoyllysine-residue (2-methylpropanoyl)transferase] S-(2-methylbutanoyl)dihydrolipoyllysine + Thiamin diphosphate (R07604, EC 1.2.4.4). Catalysed by 2-oxoisovalerate dehydrogenase E1 component subunit alpha: CHN51_17075; 2-oxoisovalerate dehydrogenase E1 component subunit beta: CHN51_17070.
[Dihydrolipoyllysine-residue succinyltransferase] S-glutaryldihydrolipoyllysine => Enzyme N6-(dihydrolipoyl)lysine + Glutaryl-CoA. Glutaryl-CoA + Enzyme N6-(dihydrolipoyl)lysine <=> CoA + [Dihydrolipoyllysine-residue succinyltransferase] S-glutaryldihydrolipoyllysine (R02571, EC 2.3.1.61). Catalysed by 2-oxoglutarate dehydrogenase E2 component (dihydrolipoamide succinyltransferase): CHN51_04625.
[Dihydrolipoyllysine-residue succinyltransferase] S-succinyldihydrolipoyllysine => Succinyl-CoA + Enzyme N6-(dihydrolipoyl)lysine. Succinyl-CoA + Enzyme N6-(dihydrolipoyl)lysine <=> CoA + [Dihydrolipoyllysine-residue succinyltransferase] S-succinyldihydrolipoyllysine (R02570, EC 2.3.1.61). Catalysed by 2-oxoglutarate dehydrogenase E2 component (dihydrolipoamide succinyltransferase): CHN51_04625.

## Modules complete in this genome
Glycine cleavage system (M00621)
Pyruvate oxidation, pyruvate => acetyl-CoA (M00307)
Lipoic acid biosynthesis, plants and bacteria, octanoyl-ACP => dihydrolipoyl-E2/H (M00881)
